Organism: Rufibacter radiotolerans. Proteins placed by automatic annotation (unreviewed entries).

Sub-pathway: AMP from ADP
Step 1 of 1: adenylate kinase (EC 2.7.4.3). Genes: adk (TH63_02875, A0A0H4VHL3)
  AMP + ATP = 2 ADP [RHEA:12973]

Pathway: AMP biosynthesis via salvage pathway (purine metabolism) in Rufibacter radiotolerans.
